Thiamine diphosphate biosynthesis in Streptomyces katrae

Class: Cofactor biosynthesis. Proteins placed by automatic annotation (unreviewed entries).

Sub-pathway: 4-amino-2-methyl-5-diphosphomethylpyrimidine from 5-amino-1-(5-phospho-D-ribosyl)imidazole
Step 2 of 3: hydroxymethylpyrimidine kinase (EC 2.7.1.49); phosphooxymethylpyrimidine kinase (EC 2.7.4.7). Genes: VR44_03780 (A0A0F4JXB8)
  4-amino-5-hydroxymethyl-2-methylpyrimidine + ATP = 4-amino-2-methyl-5-(phosphooxymethyl)pyrimidine + ADP + H(+) [RHEA:23096]
  4-amino-2-methyl-5-(phosphooxymethyl)pyrimidine + ATP = 4-amino-2-methyl-5-(diphosphooxymethyl)pyrimidine + ADP [RHEA:19893]

Sub-pathway: thiamine phosphate from 4-amino-2-methyl-5-diphosphomethylpyrimidine and 4-methyl-5-(2-phosphoethyl)-thiazole
Step 1 of 1: thiamine phosphate synthase (EC 2.5.1.3). Genes: thiE (VR44_22145, A0A0F4J7K4)
  4-methyl-5-(2-phosphooxyethyl)-thiazole + 4-amino-2-methyl-5-(diphosphooxymethyl)pyrimidine + H(+) = thiamine phosphate + diphosphate [RHEA:22328]
  2-(2-carboxy-4-methylthiazol-5-yl)ethyl phosphate + 4-amino-2-methyl-5-(diphosphooxymethyl)pyrimidine + 2 H(+) = thiamine phosphate + CO2 + diphosphate [RHEA:47848]
  2-[(2R,5Z)-2-carboxy-4-methylthiazol-5(2H)-ylidene]ethyl phosphate + 4-amino-2-methyl-5-(diphosphooxymethyl)pyrimidine + 2 H(+) = thiamine phosphate + CO2 + diphosphate [RHEA:47844]

Sub-pathway: thiamine diphosphate from thiamine phosphate
Step 1 of 1: thiamine-phosphate kinase (EC 2.7.4.16). Genes: thiL (VR44_03775, A0A0F4JVK6)
  thiamine phosphate + ATP = thiamine diphosphate + ADP [RHEA:15913]

Not placed at a step:
Member: phosphomethylpyrimidine synthase (EC 4.1.99.17). Genes: thiC (VR44_01075, A0A0F4K122)
  5-amino-1-(5-phospho-beta-D-ribosyl)imidazole + S-adenosyl-L-methionine = 4-amino-2-methyl-5-(phosphooxymethyl)pyrimidine + CO + 5'-deoxyadenosine + formate + L-methionine + 3 H(+) [RHEA:24840]
Member: thiazole synthase (EC 2.8.1.10). Genes: thiG (VR44_22125, A0A0F4J7M2)
  [ThiS sulfur-carrier protein]-C-terminal-Gly-aminoethanethioate + 2-iminoacetate + 1-deoxy-D-xylulose 5-phosphate = [ThiS sulfur-carrier protein]-C-terminal Gly-Gly + 2-[(2R,5Z)-2-carboxy-4-methylthiazol-5(2H)-ylidene]ethyl phosphate + 2 H2O + H(+) [RHEA:26297]
